# Vesicle trafficking > endocytic trafficking > ESCRT-mediated sorting > ESCRT-I complex

Organism: Tarenaya hassleriana
Source: MapMan bin assignment (PLAZA 5.0)

Vesicle trafficking > endocytic trafficking > ESCRT-mediated sorting > ESCRT-I complex > component VPS23 (2):
THA.LOC104809910, THA.LOC104826744

Vesicle trafficking > endocytic trafficking > ESCRT-mediated sorting > ESCRT-I complex > component VPS28 (2):
- THA.LOC104806278
- THA.LOC104812756

Vesicle trafficking > endocytic trafficking > ESCRT-mediated sorting > ESCRT-I complex > component VPS37 (1):
- THA.LOC104818582

Vesicle trafficking > endocytic trafficking > ESCRT-mediated sorting > ESCRT-I complex > auxiliary VPS23-interacting component SH3P2 (2):
- THA.LOC104807295
- THA.LOC104807765

Identifier: 22.4.1.1
Parent bin: Vesicle trafficking > endocytic trafficking > ESCRT-mediated sorting
Child terms with annotated genes: Vesicle trafficking > endocytic trafficking > ESCRT-mediated sorting > ESCRT-I complex > component VPS23 (2); Vesicle trafficking > endocytic trafficking > ESCRT-mediated sorting > ESCRT-I complex > component VPS28 (2); Vesicle trafficking > endocytic trafficking > ESCRT-mediated sorting > ESCRT-I complex > component VPS37 (1); Vesicle trafficking > endocytic trafficking > ESCRT-mediated sorting > ESCRT-I complex > auxiliary VPS23-interacting component SH3P2 (2)
